A KEGG organism pathway
Organism: Myotis lucifugus (little brown bat) (Eukaryotes > Animals > Mammals > Chiroptera)
The steps and any description are KEGG's general ones. This genome's genes are matched to them by orthology.

Genes:
  102418763: putative elongation factor 1-alpha-like 3 [K03231]
  EEF1A1 (102419194): elongation factor 1-alpha 1 [K03231]
  EEF1A2 (102441795): LOW QUALITY PROTEIN: elongation factor 1-alpha 2 [K03231]
  SENP2 (102417666): LOW QUALITY PROTEIN: sentrin-specific protease 2 [K03345; EC 3.4.22.68]
  NMD3 (102441673): 60S ribosomal export protein NMD3 [K07562]
  TMEM41B (102434289): LOW QUALITY PROTEIN: transmembrane protein 41B [K07936]
  TPR (102423081): nucleoprotein TPR [K09291]
  UBE2I (102419798): SUMO-conjugating enzyme UBC9 isoform X2 [K10577]
  102417426: small ubiquitin-related modifier [K12160]
  102420045: small ubiquitin-related modifier [K12160]
  SUMO2 (102428951): small ubiquitin-related modifier [K12160]
  SUMO3 (102433702): small ubiquitin-related modifier [K12160]
  SUMO1 (102434559): small ubiquitin-related modifier [K12160]
  102437255: E3 SUMO-protein ligase RanBP2 isoform X1 [K12172; EC 2.3.2.-]
  DDX39B (102438883): spliceosome RNA helicase DDX39B [K12812; EC 5.6.2.7]
  ACIN1 (102420583): apoptotic chromatin condensation inducer in the nucleus isoform X1 [K12875]
  RBM8A (102432654): RNA-binding protein 8A isoform X1 [K12876]
  MAGOHB (102423545): protein mago nashi homolog 2 isoform X1 [K12877]
  MAGOH (102433548): protein mago nashi homolog [K12877]
  THOC1 (102417947): THO complex subunit 1 isoform X1 [K12878]
  102417902: LOW QUALITY PROTEIN: THO complex subunit 2-like [K12879]
  102417927: LOW QUALITY PROTEIN: THO complex subunit 2-like [K12879]
  102421560: LOW QUALITY PROTEIN: THO complex subunit 2-like [K12879]
  102431450: LOW QUALITY PROTEIN: THO complex subunit 2-like [K12879]
  THOC2 (102438351): THO complex subunit 2 isoform X4 [K12879]
  106695265: LOW QUALITY PROTEIN: THO complex subunit 2-like [K12879]
  111826256: THO complex subunit 2-like [K12879]
  THOC3 (102428620): THO complex subunit 3 [K12880]
  102420415: THO complex subunit 4-like [K12881]
  102425243: THO complex subunit 4-like [K12881]
  ALYREF (102431253): THO complex subunit 4 [K12881]
  NCBP1 (102438225): nuclear cap-binding protein subunit 1 isoform X1 [K12882]
  NCBP2 (102435590): nuclear cap-binding protein subunit 2 [K12883]
  102418823: LOW QUALITY PROTEIN: eukaryotic initiation factor 4A-III-like [K13025; EC 5.6.2.7]
  102427012: eukaryotic initiation factor 4A-III-like [K13025; EC 5.6.2.7]
  PNN (102440002): pinin isoform X1 [K13114]
  102435734: snurportin-1 [K13151]
  SNUPN (102439954): snurportin-1 [K13151]
  SRRM1 (102422240): LOW QUALITY PROTEIN: serine/arginine repetitive matrix protein 1 [K13171]
  THOC5 (102421005): THO complex subunit 5 homolog isoform X1 [K13174]
  102437380: LOW QUALITY PROTEIN: THO complex subunit 5 homolog [K13174]
  THOC6 (102434615): THO complex subunit 6 homolog isoform X5 [K13175]
  THOC7 (102430825): THO complex subunit 7 homolog isoform X1 [K13176]
  SEC13 (102440448): protein SEC13 homolog isoform X1 [K14004]
  102422124: nuclear RNA export factor 2-like [K14284]
  NXF3 (102422421): nuclear RNA export factor 3 [K14284]
  NXF1 (102432813): nuclear RNA export factor 1 isoform X1 [K14284]
  102441576: nuclear RNA export factor 2-like [K14284]
  102442203: LOW QUALITY PROTEIN: nuclear RNA export factor 2-like [K14284]
  102442521: nuclear RNA export factor 2 [K14284]
  NXT2 (102417766): NTF2-related export protein 2 isoform X2 [K14285]
  NXT1 (102428197): NTF2-related export protein 1 [K14285]
  XPOT (102423806): exportin-T [K14288]
  XPO5 (102424545): exportin-5 isoform X1 [K14289]
  XPO1 (102433726): exportin-1 isoform X1 [K14290]
  PHAX (102425377): phosphorylated adapter RNA export protein [K14291]
  102432731: phosphorylated adapter RNA export protein [K14291]
  KPNB1 (102427054): importin subunit beta-1 [K14293]
  PYM1 (102441846): partner of Y14 and mago isoform X2 [K14294]
  NUP50 (102435289): LOW QUALITY PROTEIN: nuclear pore complex protein Nup50 [K14295]
  NUP153 (102433366): nuclear pore complex protein Nup153 isoform X1 [K14296]
  NUP98 (102420881): nuclear pore complex protein Nup98-Nup96 isoform X2 [K14297]
  RAE1 (102423200): mRNA export factor isoform X1 [K14298]
  SEH1L (102432721): nucleoporin SEH1 isoform X1 [K14299]
  NUP133 (102422539): nuclear pore complex protein Nup133 isoform X1 [K14300]
  NUP107 (102442592): nuclear pore complex protein Nup107 isoform X1 [K14301]
  NUP37 (102425820): nucleoporin Nup37 isoform X1 [K14302]
  NUP160 (102442369): nuclear pore complex protein Nup160 [K14303]
  NUP85 (102418414): nuclear pore complex protein Nup85 isoform X1 [K14304]
  NUP43 (102437494): LOW QUALITY PROTEIN: nucleoporin Nup43 [K14305]
  NUP62 (102425117): nuclear pore glycoprotein p62 [K14306]
  102435024: LOW QUALITY PROTEIN: nuclear pore glycoprotein p62-like [K14306]
  NUP58 (102422288): nucleoporin p58\/p45 isoform X1 [K14307]
  NUP54 (102427697): nucleoporin p54 [K14308]
  NUP93 (102440052): nuclear pore complex protein Nup93 isoform X1 [K14309]
  NUP205 (102433654): nuclear pore complex protein Nup205 isoform X1 [K14310]
  NUP188 (102431322): nucleoporin NUP188 homolog isoform X1 [K14311]
  NUP155 (102431055): LOW QUALITY PROTEIN: nuclear pore complex protein Nup155 [K14312]
  NUP35 (102424558): nucleoporin NUP53 isoform X2 [K14313]
  NUP210L (102439029): nuclear pore membrane glycoprotein 210-like [K14314]
  NUP210 (102439615): LOW QUALITY PROTEIN: nuclear pore membrane glycoprotein 210 [K14314]
  NDC1 (102434376): nucleoporin NDC1 isoform X1 [K14315]
  POM121L2 (102419576): POM121-like protein 2 [K14316]
  102436649: nuclear envelope pore membrane protein POM 121C isoform X3 [K14316]
  NUP214 (102434367): LOW QUALITY PROTEIN: nuclear pore complex protein Nup214 [K14317]
  NUP88 (102437949): nuclear pore complex protein Nup88 isoform X1 [K14318]
  RANGAP1 (102430139): ran GTPase-activating protein 1 isoform X1 [K14319]
  AAAS (102419315): aladin [K14320]
  NUP42 (102429995): nucleoporin-like protein 2 isoform X2 [K14321]
  CASC3 (102420908): protein CASC3 isoform X2 [K14323]
  SAP18 (102439717): histone deacetylase complex subunit SAP18 [K14324]
  RNPS1 (102427065): RNA-binding protein with serine-rich domain 1 isoform X1 [K14325]
  102437280: LOW QUALITY PROTEIN: RNA-binding protein with serine-rich domain 1-like [K14325]
  UPF1 (102423624): regulator of nonsense transcripts 1 [K14326; EC 5.6.2.5, 5.6.2.3]
  UPF2 (102420686): regulator of nonsense transcripts 2 isoform X1 [K14327]
  UPF3B (102419029): regulator of nonsense transcripts 3B isoform X1 [K14328]
  UPF3A (102434968): regulator of nonsense transcripts 3A [K14328]
  KPNA5 (102421259): importin subunit alpha-6 [K15042]
  KPNA6 (102432326): importin subunit alpha-7 isoform X1 [K15042]
  KPNA7 (102421211): importin subunit alpha-8 [K15043]
  KPNA2 (102442566): importin subunit alpha-1 isoform X1 [K15043]
  TNPO3 (102437378): transportin-3 [K15436]
  CSE1L (102425368): exportin-2 isoform X2 [K18423]
  XPO7 (102427078): exportin-7 [K18460]
  DDX19A (102423090): ATP-dependent RNA helicase DDX19A isoform X1 [K18655; EC 5.6.2.7]
  102423591: ATP-dependent RNA helicase DDX19B isoform X1 [K18655; EC 5.6.2.7]
  GLE1 (102424352): nucleoporin GLE1 isoform X1 [K18723]
  TNPO2 (102443270): transportin-2 isoform X1 [K18727]
  TNPO1 (102423716): transportin-1 [K18752]
  IPO8 (102421855): LOW QUALITY PROTEIN: importin-8 [K18755]
  IPO4 (102423935): importin-4 isoform X1 [K20221]
  IPO5 (102424557): importin-5 [K20222]
  IPO7 (102417076): importin-7 isoform X1 [K20223]
  IPO9 (102436557): importin-9 [K20224]
  TMEM33 (102437876): transmembrane protein 33 isoform X1 [K20724]
  KPNA4 (102441061): importin subunit alpha-4/3 [K23583]
  KPNA3 (102441263): importin subunit alpha-4/3 [K23583]
  KPNA1 (102440294): importin subunit alpha-5 [K23940]
  RANBP17 (102437932): ran-binding protein 17 [K24115]
  AHCTF1 (102424878): protein ELYS [K25129]
  IPO11 (102438450): importin-11 [K25201]
  XPO4 (102436317): exportin-4 [K25203]
  102442055: exportin-4 [K25203]
  XPO6 (102433025): exportin-6 [K25204]

Name of this pathway: Nucleocytoplasmic transport - Myotis lucifugus (little brown bat)
KEGG pathway mlf03013
Class: Genetic Information Processing > Translation
